A KEGG organism pathway
Organism: Dactylosporangium roseum (Prokaryotes > Bacteria > Actinomycetota > Dactylosporangium)
Genes are placed on KEGG's reference pathway by orthology. The organism may not use every step.
Only part of this genome's gene assignments is listed here.

Reactions:
  Dolichyl phosphate D-mannose + [Protein]-L-serine => (Man)1 (Ser/Thr)1. Dolichyl phosphate D-mannose + [Protein]-L-serine <=> Dolichyl phosphate + G13027 (R07620, EC 2.4.1.109). Catalysed by dolichyl-phosphate-mannose-protein mannosyltransferase: Drose_03760.

Name of this pathway: Mannose type O-glycan biosynthesis - Dactylosporangium roseum
KEGG pathway dros00515
Class: Metabolism > Glycan biosynthesis and metabolism

Biosynthesis of mammalian O-mannosyl glycans is initiated by the transfer of mannose from mannose-P-Dol to serine or threonine residue, followed by extensions with N-acetylglucosamine (GlcNAc) and galactose (Gal) to generate core M1, M2 and M3 glycans. Core M1 and M2 glycans can then be further attached by fucose residues, sialic acid terminals and sulfatded glucuroinc acid terminals. Core M3 glycan is involved in the synthesis of alpha-dystroglycan, a heavily glycosylated protein found in muscle and brain tissues. Core M3 glycan contains a tandem repeat of ribitol 5-phosphate (Rbo5P) and -alpha3-GlcA-beta3-Xyl- repeating structures. Defects of genes encoding core glycans and modified core M3 glycans are associated with various congenital diseases, such as muscular dystrophies caused by reduced O-mannosylation of alpha-dystroglycan in skeletal muscles.
